Hexose metabolism in Lactiplantibacillus xiangfangensis

Class: Carbohydrate metabolism. Proteins placed by automatic annotation (unreviewed entries).

Member: aldose 1-epimerase (EC 5.1.3.3); maltose epimerase (EC 5.1.3.21). Genes: IV64_GL000174 (A0A0R2M6N7)
  alpha-D-glucose = beta-D-glucose [RHEA:10264]
  alpha-maltose = beta-maltose [RHEA:21228]
